Predicted complex BTN1A1-DKK4-PHOSPHO1-RNPEPL1
Organism: Homo sapiens
Complex Portal accession: CPX-17279

Components:
BTN1A1 (Butyrophilin subfamily 1 member A1, UniProt Q13410)
PHOSPHO1 (Phosphoethanolamine/phosphocholine phosphatase, UniProt Q8TCT1)
RNPEPL1 (Aminopeptidase RNPEPL1, UniProt Q9HAU8)
DKK4 (Dickkopf-related protein 4, UniProt Q9UBT3)

hu.MAP: huMAP3_14103.1
Evidence: machine learning method evidence used in automatic assertion (ECO:0008004)